One subsystem of EMBL GEMs Sporosarcina psychrophila DSM 6497, a genome-scale metabolic model of Sporosarcina psychrophila DSM 6497: 46 reactions and 46 genes.
The model file names no subsystems; reactions are grouped by the subsystem or pathway that their identifiers have in BiGG, VMH, KEGG or MetaCyc, so a group may be only a fragment of its pathway.

1. 4 aminobutyrate reversible transport in via proton symport
   4-Aminobutanoate [extracellular space] + H+ [extracellular space] <-> 4-Aminobutanoate [cytosol] + H+ [cytosol]
   Genes: WP_067213580.1

2. Acetaldehyde reversible transport
   Acetaldehyde [extracellular space] <-> Acetaldehyde [cytosol]
   Genes: none (spontaneous)

3. L alanine reversible transport via proton symport
   L-Alanine [extracellular space] + H+ [extracellular space] <-> L-Alanine [cytosol] + H+ [cytosol]
   Genes: WP_067205774.1 or WP_067207715.1 or WP_067208616.1

4. Alanine-Sodium symporter
   L-Alanine [extracellular space] + Sodium [extracellular space] -> L-Alanine [cytosol] + Sodium [cytosol]
   Genes: WP_067205774.1

5. L arganine reversible transport via proton symport
   L-Arginine [extracellular space] + H+ [extracellular space] -> L-Arginine [cytosol] + H+ [cytosol]
   Genes: WP_067213545.1

6. Benzoate transport (diffusion)
   Benzoate [extracellular space] <-> Benzoate [cytosol]
   Genes: none (spontaneous)

7. Lysine/Cadaverine antiporter
   1,5-Diaminopentane [cytosol] + H+ [extracellular space] + L-Lysine [extracellular space] -> H+ [cytosol] + L-Lysine [cytosol] + 1,5-Diaminopentane [extracellular space]

8. Choline transport via proton symport
   Choline [extracellular space] + H+ [extracellular space] <-> Choline [cytosol] + H+ [cytosol]
   Genes: WP_067210912.1

9. CO2 transporter via diffusion
   CO2 [extracellular space] <-> CO2 [cytosol]
   Genes: none (spontaneous)

10. Carnitine/butyrobetaine antiporter
   Gamma-butyrobetaine [cytosol] + L-Carnitine [extracellular space] -> L-Carnitine [cytosol] + Gamma-butyrobetaine [extracellular space]

11. Cytidine transport in via sodium symport
   Cytidine [extracellular space] + Sodium [extracellular space] -> Cytidine [cytosol] + Sodium [cytosol]
   Genes: WP_067209829.1

12. Deoxycytidine transport in via proton symport
   Deoxycytidine [extracellular space] + H+ [extracellular space] -> Deoxycytidine [cytosol] + H+ [cytosol]
   Genes: WP_067210518.1

13. D lactate transport via proton symport
   H+ [extracellular space] + D-Lactate [extracellular space] <-> H+ [cytosol] + D-Lactate [cytosol]

14. Deoxyribose transport via ABC system
   ATP [cytosol] + H2O [cytosol] + Deoxyribose [extracellular space] -> ADP [cytosol] + H+ [cytosol] + Phosphate [cytosol] + Deoxyribose [cytosol]
   Genes: WP_067212260.1 and WP_067212262.1 and WP_067212264.1 and WP_067212267.1

15. Ethanolamine transport via diffusion  extracellular
   Ethanolamine [extracellular space] <-> Ethanolamine [cytosol]
   Genes: WP_067209643.1

16. D-glucose transport in via proton symport
   D-Glucose [extracellular space] + H+ [extracellular space] -> D-Glucose [cytosol] + H+ [cytosol]
   Genes: WP_082786451.1

17. Glyceraldehyde facilitated diffusion
   D-Glyceraldehyde [extracellular space] <-> D-Glyceraldehyde [cytosol]

18. Glycolate transport via proton symport, reversible
   Glycolate [extracellular space] + H+ [extracellular space] <-> Glycolate [cytosol] + H+ [cytosol]

19. Glycerol transport via channel
   Glycerol [cytosol] <-> Glycerol [extracellular space]
   Genes: WP_067210663.1

20. Glycine reversible transport via proton symport
   Glycine [extracellular space] + H+ [extracellular space] <-> Glycine [cytosol] + H+ [cytosol]
   Genes: WP_067205774.1 or WP_067208625.1

21. Guanine reversible transport via proton symport
   Guanine [extracellular space] + H+ [extracellular space] -> Guanine [cytosol] + H+ [cytosol]
   Genes: WP_067205559.1 or WP_067205864.1

22. H2O transport via diffusion
   H2O [extracellular space] <-> H2O [cytosol]
   Genes: none (spontaneous)

23. H2St
   Hydrogen sulfide [extracellular space] <-> Hydrogen sulfide [cytosol]
   Genes: none (spontaneous)

24. Hypoxanthine reversible transport via proton symport
   H+ [extracellular space] + Hypoxanthine [extracellular space] -> H+ [cytosol] + Hypoxanthine [cytosol]
   Genes: WP_067205559.1 or WP_067205864.1

25. L-idonate transport via proton symport, reversible, EC 3.6.3
   H+ [extracellular space] + L-Idonate [extracellular space] <-> H+ [cytosol] + L-Idonate [cytosol]

26. Potassium reversible transport  via proton symport
   H+ [extracellular space] + Potassium [extracellular space] -> H+ [cytosol] + Potassium [cytosol]
   Genes: WP_067211613.1 or WP_082786487.1 or (WP_067211613.1 and WP_067214027.1)

27. Lactose transport via proton symport
   H+ [extracellular space] + Lactose [extracellular space] <-> H+ [cytosol] + Lactose [cytosol]

28. L lysine reversible transport via proton symport
   H+ [extracellular space] + L-Lysine [extracellular space] -> H+ [cytosol] + L-Lysine [cytosol]
   Genes: WP_067208557.1

29. D mannose transport in via proton symport
   H+ [extracellular space] + D-Mannose [extracellular space] -> H+ [cytosol] + D-Mannose [cytosol]
   Genes: WP_082786451.1

30. Sodium proton antiporter  HNA is 11
   Sodium [cytosol] + H+ [extracellular space] -> H+ [cytosol] + Sodium [extracellular space]
   Genes: WP_067205211.1 or WP_067206403.1 or WP_067206407.1 or WP_067206410.1 or WP_067206413.1 or WP_067206416.1 or WP_067206876.1 or WP_067212425.1 or WP_067213327.1 or WP_067213809.1 or WP_082786851.1

31. Sodium proton antiporter (H:NA is 1.5)
   2 Sodium [cytosol] + 3 H+ [extracellular space] -> 3 H+ [cytosol] + 2 Sodium [extracellular space]
   Genes: WP_067204741.1

32. Ammonia reversible transport
   Ammonium [extracellular space] <-> Ammonium [cytosol]
   Genes: WP_082786454.1 (can also be spontaneous)

33. O2 transport  diffusion
   O2 [extracellular space] <-> O2 [cytosol]
   Genes: none (spontaneous)

34. Phosphate reversible transport via symport
   H+ [extracellular space] + Phosphate [extracellular space] <-> H+ [cytosol] + Phosphate [cytosol]
   Genes: WP_067205066.1

35. Pantothenate reversible transport via proton symport
   H+ [extracellular space] + (R)-Pantothenate [extracellular space] <-> H+ [cytosol] + (R)-Pantothenate [cytosol]
   Genes: WP_067213862.1

36. L proline reversible transport via proton symport
   H+ [extracellular space] + L-Proline [extracellular space] <-> H+ [cytosol] + L-Proline [cytosol]
   Genes: WP_067205118.1 or WP_067206690.1 or WP_067207226.1

37. L-serine via sodium symport
   Sodium [extracellular space] + L-Serine [extracellular space] -> Sodium [cytosol] + L-Serine [cytosol]
   Genes: WP_067206242.1

38. Spermidine transport out via proton antiport
   Spermidine [cytosol] + H+ [extracellular space] -> H+ [cytosol] + Spermidine [extracellular space]
   Genes: WP_067208338.1

39. Thymidine transport in via sodium symport
   Sodium [extracellular space] + Thymidine [extracellular space] -> Sodium [cytosol] + Thymidine [cytosol]
   Genes: WP_067209829.1

40. L-threonine  via sodium symport
   Sodium [extracellular space] + L-Threonine [extracellular space] -> Sodium [cytosol] + L-Threonine [cytosol]
   Genes: WP_067206242.1

41. Uracil transport via facilated diffusion
   Uracil [extracellular space] <-> Uracil [cytosol]
   Genes: WP_082786452.1

42. Urea transport via facilitate diffusion
   Urea [extracellular space] <-> Urea [cytosol]
   Genes: WP_067209014.1

43. Uridine transport in via proton symport
   H+ [extracellular space] + Uridine [extracellular space] -> H+ [cytosol] + Uridine [cytosol]
   Genes: WP_067210518.1

44. Uridine transport in via sodium symport
   Sodium [extracellular space] + Uridine [extracellular space] -> Sodium [cytosol] + Uridine [cytosol]
   Genes: WP_067209829.1

45. Citrate transport via succinate antiport
   Succinate [cytosol] + Citrate [extracellular space] -> Citrate [cytosol] + Succinate [extracellular space]
   Genes: WP_082786852.1

46. Succinate transport via proton symport
   H+ [extracellular space] + Succinate [extracellular space] <-> H+ [cytosol] + Succinate [cytosol]
   Genes: WP_067204191.1

Subsystem: Transport, extracellular